# Propanoate metabolism - Aureispira anguillae
KEGG pathway aup00640
Organism: Aureispira anguillae (Prokaryotes > Bacteria > Bacteroidota > Aureispira)
Projected from a reference pathway through KEGG orthologs, so not all of it need apply to this organism.
Only part of this genome's gene assignments is listed here.
Class: Metabolism > Carbohydrate metabolism

## Propanoyl-CoA metabolism, propanoyl-CoA => succinyl-CoA (module M00741, complete in this genome)
(1) Propanoyl-CoA => (S)-Methylmalonyl-CoA. ATP + Propanoyl-CoA + HCO3- <=> ADP + Orthophosphate + (S)-Methylmalonyl-CoA (R01859, EC 6.4.1.3). Catalysed by propionyl-CoA carboxylase alpha subunit: AsAng_0029760; propionyl-CoA carboxylase beta subunit: AsAng_0045380.
(2) (S)-Methylmalonyl-CoA <=> (R)-Methylmalonyl-CoA. (R)-Methylmalonyl-CoA <=> (S)-Methylmalonyl-CoA (R02765, EC 5.1.99.1). Catalysed by methylmalonyl-CoA/ethylmalonyl-CoA epimerase: AsAng_0057970.
(3) (R)-Methylmalonyl-CoA <=> Succinyl-CoA (R00833, EC 5.4.99.2). Catalysed by methylmalonyl-CoA mutase: AsAng_0056960.

## Further reactions
- Propanoyl-CoA <=> Propenoyl-CoA. Propanoyl-CoA + Oxygen <=> Propenoyl-CoA + Hydrogen peroxide (R12356, EC 1.3.3.6). Catalysed by acyl-CoA oxidase: AsAng_0011030.
- Propenoyl-CoA <=> 3-Hydroxypropionyl-CoA. 3-Hydroxypropionyl-CoA <=> Propenoyl-CoA + H2O (R03045, EC 4.2.1.17). Catalysed by 3-hydroxyacyl-CoA dehydrogenase / enoyl-CoA hydratase / 3-hydroxybutyryl-CoA epimerase: AsAng_0025250.
- 3-Oxopropanoate => Acetyl-CoA. 3-Oxopropanoate + CoA + NAD+ <=> Acetyl-CoA + CO2 + NADH + H+ (R00705, EC 1.2.1.18, 1.2.1.27). Catalysed by malonate-semialdehyde dehydrogenase (acetylating) / methylmalonate-semialdehyde dehydrogenase: AsAng_0061540.
- 3-Oxopropanoate => Acetyl-CoA. 3-Oxopropanoate + CoA + NADP+ <=> Acetyl-CoA + CO2 + NADPH + H+ (R00706, EC 1.2.1.18). Catalysed by malonate-semialdehyde dehydrogenase (acetylating) / methylmalonate-semialdehyde dehydrogenase: AsAng_0061540.
- (Z)-But-2-ene-1,2,3-tricarboxylate <=> (2S,3R)-3-Hydroxybutane-1,2,3-tricarboxylate. (2S,3R)-3-Hydroxybutane-1,2,3-tricarboxylate <=> (Z)-But-2-ene-1,2,3-tricarboxylate + H2O (R04425, EC 4.2.1.99). Catalysed by aconitate hydratase A / 2-methylisocitrate dehydratase: AsAng_0024870.
- Propanoyl-CoA <=> Propionyladenylate. Propionyladenylate + CoA <=> AMP + Propanoyl-CoA (R00926, EC 6.2.1.1). Catalysed by acetyl-CoA synthetase: AsAng_0058170.
- Propionyladenylate <=> Propanoate. ATP + Propanoate <=> Diphosphate + Propionyladenylate (R01354, EC 6.2.1.1). Catalysed by acetyl-CoA synthetase: AsAng_0058170.
- Thiamin diphosphate + 2-Oxobutanoate => 2-(alpha-Hydroxypropyl)thiamine diphosphate. 2-Oxobutanoate + Thiamin diphosphate <=> 2-(alpha-Hydroxypropyl)thiamine diphosphate + CO2 (R10996, EC 1.2.4.4). Catalysed by 2-oxoisovalerate dehydrogenase E1 component: AsAng_0051240.
- 2-(alpha-Hydroxypropyl)thiamine diphosphate + Enzyme N6-(lipoyl)lysine <=> Enzyme N6-(S-propyldihydrolipoyl)lysine + Thiamin diphosphate (R10997, EC 1.2.4.4). Catalysed by 2-oxoisovalerate dehydrogenase E1 component: AsAng_0051240.
- Enzyme N6-(dihydrolipoyl)lysine => Enzyme N6-(lipoyl)lysine. Enzyme N6-(dihydrolipoyl)lysine + NAD+ <=> Enzyme N6-(lipoyl)lysine + NADH + H+ (R07618, EC 1.8.1.4). Catalysed by dihydrolipoyl dehydrogenase: AsAng_0024720, AsAng_0057740.
- Propanoate <=> Propanoyl phosphate. ATP + Propanoate <=> ADP + Propanoyl phosphate (R01353, EC 2.7.2.1). Catalysed by acetate kinase: AsAng_0007820.
- Acetyl-CoA => Malonyl-CoA. ATP + Acetyl-CoA + HCO3- <=> ADP + Orthophosphate + Malonyl-CoA (R00742, EC 6.4.1.2). Catalysed by acetyl-CoA carboxylase, biotin carboxylase subunit: AsAng_0000370; acetyl-CoA carboxylase carboxyl transferase subunit alpha: AsAng_0010210; acetyl-CoA carboxylase carboxyl transferase subunit beta: AsAng_0034240.
- (S)-Methylmalonate semialdehyde => Propanoyl-CoA. (S)-Methylmalonate semialdehyde + CoA + NAD+ <=> Propanoyl-CoA + CO2 + NADH + H+ (R00935, EC 1.2.1.27). Catalysed by malonate-semialdehyde dehydrogenase (acetylating) / methylmalonate-semialdehyde dehydrogenase: AsAng_0061540.
- Succinate <=> Succinyl-CoA. ATP + Succinate + CoA <=> ADP + Orthophosphate + Succinyl-CoA (R00405, EC 6.2.1.5). Catalysed by succinyl-CoA synthetase alpha subunit: AsAng_0047860; succinyl-CoA synthetase beta subunit: AsAng_0059690.

## Modules complete in this genome
- Propanoyl-CoA metabolism, propanoyl-CoA => succinyl-CoA (M00741)
